Lipoate biosynthesis in Legionella micdadei ATCC 33218

Genome GCF_000953635.1 (Gammaproteobacteria); 2 of 3 orthologous groups present.

- LipA, Lipoate synthase (COG0320; EC 2.8.1.8): LMI_RS09945 (WP_045099663.1, 327 aa)
  [[Fe-S] cluster scaffold protein carrying a second [4Fe-4S](2+) cluster] + N(6)-octanoyl-L-lysyl-[protein] + 2 oxidized [2Fe-2S]-[ferredoxin] + 2 S-adenosyl-L-methionine + 4 H(+) = [[Fe-S] cluster scaffold protein] + N(6)-[(R)-dihydrolipoyl]-L-lysyl-[protein] + 4 Fe(3+) + 2 hydrogen sulfide + 2 5'-deoxyadenosine + 2 L-methionine + 2 reduced [2Fe-2S]-[ferredoxin]
- LipB, Lipoate-protein ligase B (COG0321; EC 2.3.1.181): LMI_RS07145 (WP_172838918.1, 202 aa)
  octanoyl-[ACP] + L-lysyl-[protein] = N(6)-octanoyl-L-lysyl-[protein] + holo-[ACP] + H(+)
Not found in this genome: LplA (COG0095)
